Protein processing in endoplasmic reticulum - Affinundibacterium cyanobacteriorum
KEGG pathway ucy04141
Organism: Affinundibacterium cyanobacteriorum (Prokaryotes > Bacteria > Betaproteobacteria > Affinundibacterium)
Genes are placed on KEGG's reference pathway by orthology. The organism may not use every step.
Only part of this genome's gene assignments is listed here.
Class: Genetic Information Processing > Folding, sorting and degradation

The endoplasmic reticulum (ER) is a subcellular organelle where proteins are folded with the help of lumenal chaperones. Newly synthesized peptides enter the ER via the sec61 pore and are glycosylated. Correctly folded proteins are packaged into transport vesicles that shuttle them to the Golgi complex. Misfolded proteins are retained within the ER lumen in complex with molecular chaperones. Proteins that are terminally misfolded bind to BiP and are directed toward degradation through the proteasome in a process called ER-associated degradation (ERAD). Accumulation of misfolded proteins in the ER causes ER stress and activates a signaling pathway called the unfolded protein response (UPR). In certain severe situations, however, the protective mechanisms activated by the UPR are not sufficient to restore normal ER function and cells die by apoptosis.

## Genes
  htpG (RF679_08885): molecular chaperone HtpG [K04079]
